Pathway: Nitrogen metabolism - Cycloclasticus sp. P1
KEGG pathway cyq00910
Organism: Cycloclasticus sp. P1 (Prokaryotes > Bacteria > other Gammaproteobacteria > Cycloclasticus)
Projected from a reference pathway through KEGG orthologs, so not all of it need apply to this organism.
Class: Metabolism > Energy metabolism

[Assimilatory nitrate reduction, nitrate => ammonia (module M00531, partly present)]
1. Nitrate => Nitrite. Nitrite + H2O + 2 Oxidized ferredoxin <=> Nitrate + 2 Reduced ferredoxin (R00791, EC 1.7.7.2). Catalysed by ferredoxin-nitrate reductase: Q91_0814.
2. Nitrite => Ammonia. Ammonia + 3 NAD+ + 2 H2O <=> Nitrite + 3 NADH + 3 H+ (R00787, EC 1.7.1.15). Catalysed by nitrite reductase (NADH) large subunit: Q91_0811; nitrite reductase (NADH) small subunit: Q91_0812.

[Further reactions]
* Ammonia => L-Glutamine. ATP + L-Glutamate + Ammonia <=> ADP + Orthophosphate + L-Glutamine (R00253, EC 6.3.1.2). Catalysed by glutamine synthetase: glnA (Q91_0026).
* L-Glutamate <=> Ammonia. L-Glutamate + NAD+ + H2O <=> 2-Oxoglutarate + Ammonia + NADH + H+ (R00243, EC 1.4.1.2). Catalysed by glutamate dehydrogenase: Q91_1678.
* L-Glutamate <=> Ammonia. L-Glutamate + NADP+ + H2O <=> 2-Oxoglutarate + Ammonia + NADPH + H+ (R00248, EC 1.4.1.13). Catalysed by glutamate synthase (NADPH) large chain: gltB (Q91_0060); glutamate synthase (NADPH) small chain: gltD (Q91_0061).
* L-Glutamine => L-Glutamate. 2 L-Glutamate + NADP+ <=> L-Glutamine + 2-Oxoglutarate + NADPH + H+ (R00114, EC 1.4.1.13). Catalysed by glutamate synthase (NADPH) large chain: gltB; glutamate synthase (NADPH) small chain: gltD.
* CO2 => HCO3-. HCO3- + H+ <=> CO2 + H2O (R10092, EC 4.2.1.1). Catalysed by carbonic anhydrase: Q91_0587.
* HCO3- + Cyanate => Carbamate. Cyanate + H+ + HCO3- <=> CO2 + Carbamate (R03546, EC 4.2.1.104). Catalysed by cyanate lyase: cynS (Q91_0805).
* Hydroxylamine => Ammonia. Ammonia + NAD+ + H2O <=> Hydroxylamine + NADH + H+ (R00143, EC 1.7.99.1). Catalysed by hydroxylamine reductase: Q91_0975.

[Other genes on the map]
* Q91_0810: Nitrite transporter subfamily [K02575]
* Q91_1097: Periplasmic binding protein-like II [K15576]
* Q91_1096: Nitrate transporter, permease protein [K15577]
* Q91_1095: ATPase components of various ABC-type transport systems [K15578; EC 7.3.2.4]
